Pathway: Glycerophospholipid metabolism - Streptococcus lactarius
KEGG pathway slat00564
Organism: Streptococcus lactarius (Prokaryotes > Bacteria > Bacilli > Streptococcus)
Projected from a reference pathway through KEGG orthologs, so not all of it need apply to this organism.
Class: Metabolism > Lipid metabolism

Reactions:
Phosphatidate => CDP-diacylglycerol. CTP + Phosphatidate <=> Diphosphate + CDP-diacylglycerol (R01799, EC 2.7.7.41). Catalysed by phosphatidate cytidylyltransferase: J4854_01550.
1,2-Diacyl-sn-glycerol => Phosphatidate. ATP + 1,2-Diacyl-sn-glycerol <=> ADP + Phosphatidate (R02240, EC 2.7.1.107). Catalysed by diacylglycerol kinase (ATP): J4854_04740.
sn-Glycerol 3-phosphate <=> Glycerone phosphate. sn-Glycerol 3-phosphate + NAD+ <=> Glycerone phosphate + NADH + H+ (R00842, EC 1.1.1.94). Catalysed by glycerol-3-phosphate dehydrogenase (NAD(P)+): J4854_09600.
1-Acyl-sn-glycerol 3-phosphate => Phosphatidate. Phosphatidate + CoA <=> 1-Acyl-sn-glycerol 3-phosphate + Acyl-CoA (R02241, EC 2.3.1.51). Catalysed by 1-acyl-sn-glycerol-3-phosphate acyltransferase: J4854_03660.
sn-Glycerol 3-phosphate <=> Glycerone phosphate. sn-Glycerol 3-phosphate + NADP+ <=> Glycerone phosphate + NADPH + H+ (R00844, EC 1.1.1.94). Catalysed by glycerol-3-phosphate dehydrogenase (NAD(P)+): J4854_09600.
sn-Glycerol 3-phosphate => 1-Acyl-sn-glycerol 3-phosphate. Acyl phosphate + sn-Glycerol 3-phosphate <=> 1-Acyl-sn-glycerol 3-phosphate + Orthophosphate (R12241, EC 2.3.1.275). Catalysed by acyl phosphate:glycerol-3-phosphate acyltransferase: plsY (J4854_05485).
CDP-diacylglycerol => Phosphatidylglycerophosphate. CDP-diacylglycerol + sn-Glycerol 3-phosphate <=> CMP + Phosphatidylglycerophosphate (R01801, EC 2.7.8.5). Catalysed by CDP-diacylglycerol---glycerol-3-phosphate 3-phosphatidyltransferase: pgsA (J4854_10235).
Phosphatidylglycerol => Cardiolipin. 2 Phosphatidylglycerol <=> Cardiolipin + Glycerol (R07390, EC 2.7.8.-). Catalysed by cardiolipin synthase A/B: cls (J4854_09915).
